fatty acid biosynthesis initiation I

Organism: Zea mays NC358
Source: MaizeGDB_E2P2_NC358 E2P2 pathway table (computationally predicted pathway/genome database)

Steps:
1. acetyl-CoA + a [carboxyl-carrier protein dimer]-N6-carboxybiotinyl-L-lysine => malonyl-CoA + a [biotin carboxyl-carrier-protein dimer]-N6-biotinyl-L-lysine (EC 2.1.3.15; RXN0-5055)
   no enzyme is linked to this step in the database
2. malonyl-CoA + a soluble [acyl-carrier protein] => coenzyme A + a malonyl-[acp] (EC 2.3.1.39; MALONYL-COA-ACP-TRANSACYL-RXN)
   no enzyme is linked to this step in the database
3. acetyl-CoA + a malonyl-[acp] + H+ => an acetoacetyl-[acp] + coenzyme A + CO2 (EC 2.3.1.180; 2.3.1.180-RXN)
   enzyme: beta-ketoacyl-[acyl-carrier-protein] synthase III, encoded by Zm00037ab068960, Zm00037ab411330, Zm00037ab436660

Genes (3): Zm00037ab068960, Zm00037ab411330, Zm00037ab436660

Identifier: PWY-4381
Synonyms: de novo fatty acid biosynthesis, initial reactions; fatty acid biosynthesis initiation (bacteria and plants)
Pathway class: Fatty Acid Biosynthesis Initiation
Linked pathways: an acetoacetyl-[acp] -> palmitate biosynthesis II (bacteria and plants) -> fatty acid elongation -- saturated; acetyl-CoA -> pyruvate decarboxylation to acetyl CoA
Evidence in the reference record: experimental

Summary (from the reference record of this pathway):
Plant fatty acids are synthesized mainly in leaf mesophyll cells, seeds, and oil-accumulating fruits. The process occurs mainly in plastids, although mitochondria are also capable of synthesizing fatty acids [PMID 14660674]. The initial condensation of an acetyl group and a malonyl group to give rise to acetoacetyl-ACP is carried out by the condensing enzyme β-ketoacyl-[acp] synthase III. This plant enzyme specifically uses a malonyl-[acp] and acetyl-CoA. There is no evidence for the existence of a other enzymes capable of using acetyl-ACP, as seen in bacteria (see superpathway of fatty acid biosynthesis initiation) [PMID 12624762]. acetyl-CoA carboxylase complex is the controlling point for the flux of carbon into lipids. It is a biotin-containing multi-enzyme complex with two activities, biotin carboxylase and carboxyl transferase, catalyzing two half reactions condensing HCO3- with acetyl-CoA to yield malonyl-CoA: 1) a [biotin carboxyl-carrier-protein dimer]-N6-biotinyl-L-lysine + hydrogen carbonate + ATP => phosphate + a [carboxyl-carrier protein dimer]-N6-carboxybiotinyl-L-lysine + ADP + H+ (biotin carboxylase) 2) acetyl-CoA + a [carboxyl-carrier protein dimer]-N6-carboxybiotinyl-L-lysine => malonyl-CoA + a [biotin carboxyl-carrier-protein dimer]-N6-biotinyl-L-lysine (carboxyl transferase) Plants generally have two isoforms of acetyl-CoA carboxylase, the heteromeric form and the homomeric form. The heteromeric form (seen here) is plastid-localized and is involved in fatty acid biosynthesis. The homomeric form is cytosolic and is involved in very-long-chain fatty acid biosynthesis and synthesis of flavonoids.
